# RNA biosynthesis > organelle machinery > RNA polymerase activities > plastid-encoded RNA polymerase (PEP) complex

Organism: Zea mays
Source: MapMan bin assignment (PLAZA 5.0)

RNA biosynthesis > organelle machinery > RNA polymerase activities > plastid-encoded RNA polymerase (PEP) complex > core components (5):
- LOC118472968 (DNA-directed RNA polymerase subunit beta''-like)
- rpoC2 (RNA polymerase beta'' subunit)
- Zm00001eb435270
- Zm00001eb435480
- Zm00001eb437260

RNA biosynthesis > organelle machinery > RNA polymerase activities > plastid-encoded RNA polymerase (PEP) complex > essential co-factor components (11):
- LOC100273953 (plastid transcriptionally active 6)
- LOC100275546 (plastid transcriptionally active chromosome 12-like protein)
- LOC100279779 (plastid transcriptionally active14)
- LOC100281184 (uncharacterized LOC100281184)
- LOC100282002 (uncharacterized LOC100282002)
- LOC100382312 (Protein PLASTID TRANSCRIPTIONALLY ACTIVE 10)
- LOC103633614 (pentatricopeptide repeat-containing protein At1g74850, chloroplastic-like)
- LOC103643502 (uncharacterized LOC103643502)
- LOC541646 (chloroplastic iron-superoxide dismutase)
- MURE (UDP-N-acetylmuramoyl-L-alanyl-D-glutamate--2,6-diaminopimelate ligase MurE homolog, chloroplastic)
- Zm00001eb050040

RNA biosynthesis > organelle machinery > RNA polymerase activities > plastid-encoded RNA polymerase (PEP) complex > regulatory co-factor components (10):
- LOC100284988 (transcription termination factor nusG family protein)
- LOC100383193 (Protein plastid transcriptionally active 16 chloroplastic)
- LOC103627865 (P-loop guanosine triphosphatase YjiA)
- LOC100273331 (Protein PLASTID TRANSCRIPTIONALLY ACTIVE 7)
- LOC100281154 (peptidoglycan binding domain containing protein)
- LOC100276635 (uncharacterized LOC100276635)
- LOC100278908 (plastid redox insensitive2)
- LOC100276194 (uncharacterized LOC100276194)
- LOC100278261 (Protein OSB2 chloroplastic)
- LOC100277516 (plastid transcriptionally active 18)

Identifier: 15.6.1.2
Parent bin: RNA biosynthesis > organelle machinery > RNA polymerase activities
Child terms with annotated genes: RNA biosynthesis > organelle machinery > RNA polymerase activities > plastid-encoded RNA polymerase (PEP) complex > core components (5); RNA biosynthesis > organelle machinery > RNA polymerase activities > plastid-encoded RNA polymerase (PEP) complex > essential co-factor components (11); RNA biosynthesis > organelle machinery > RNA polymerase activities > plastid-encoded RNA polymerase (PEP) complex > regulatory co-factor components (10)
